Molybdopterin biosynthesis in Pedobacter cryotolerans

Class: Cofactor biosynthesis. Proteins placed by automatic annotation (unreviewed entries).

Member: molybdopterin adenylyltransferase (EC 2.7.7.75). Genes: FA045_09990 (A0A4V5NY20)
  molybdopterin + ATP + H(+) = adenylyl-molybdopterin + diphosphate [RHEA:31331]
Member: molybdopterin molybdotransferase (EC 2.10.1.1). Genes: FA045_10015 (A0A4U1C830)
  adenylyl-molybdopterin + molybdate = Mo-molybdopterin + AMP + H(+) [RHEA:35047]
Member: GTP 3',8-cyclase (EC 4.1.99.22). Genes: moaA (FA045_10020, A0A4U1C6B4)
  GTP + AH2 + S-adenosyl-L-methionine = (8S)-3',8-cyclo-7,8-dihydroguanosine 5'-triphosphate + 5'-deoxyadenosine + L-methionine + A + H(+) [RHEA:49576]
